A KEGG organism pathway
Organism: Desulfosarcina ovata subsp. sediminis (Prokaryotes > Bacteria > Thermodesulfobacteriota > Desulfosarcina)
Derived from the reference map by orthology, which does not show that the pathway is active here.

Reaction sequence 1 (genes listed for only part of it)
Step 1: GTP => 2,5-Diamino-6-(5-phospho-D-ribosylamino)pyrimidin-4(3H)-one. GTP + 4 H2O <=> Formate + 2,5-Diamino-6-(5-phospho-D-ribosylamino)pyrimidin-4(3H)-one + 2 Orthophosphate (R00425, EC 3.5.4.25). Catalysed by 3,4-dihydroxy 2-butanone 4-phosphate synthase / GTP cyclohydrolase II: ribA (DSCO28_49840).
Step 2: 2,5-Diamino-6-(5-phospho-D-ribosylamino)pyrimidin-4(3H)-one => 5-Amino-6-(5'-phosphoribosylamino)uracil. 2,5-Diamino-6-(5-phospho-D-ribosylamino)pyrimidin-4(3H)-one + H2O <=> 5-Amino-6-(5'-phosphoribosylamino)uracil + Ammonia (R03459, EC 3.5.4.26). Catalysed by diaminohydroxyphosphoribosylaminopyrimidine deaminase / 5-amino-6-(5-phosphoribosylamino)uracil reductase: DSCO28_49860.
Step 3: 5-Amino-6-(5'-phosphoribosylamino)uracil => 5-Amino-6-(5'-phospho-D-ribitylamino)uracil. 5-Amino-6-(5'-phospho-D-ribitylamino)uracil + NADP+ <=> 5-Amino-6-(5'-phosphoribosylamino)uracil + NADPH + H+ (R03458, EC 1.1.1.193). Catalysed by diaminohydroxyphosphoribosylaminopyrimidine deaminase / 5-amino-6-(5-phosphoribosylamino)uracil reductase: DSCO28_49860.
Step 4: 5-Amino-6-(5'-phospho-D-ribitylamino)uracil => 5-Amino-6-(1-D-ribitylamino)uracil. Reaction R07280. No gene is listed for this step.
Step 5: New starting compound: D-Ribulose 5-phosphate => L-3,4-Dihydroxybutan-2-one 4-phosphate. D-Ribulose 5-phosphate <=> L-3,4-Dihydroxybutan-2-one 4-phosphate + Formate (R07281, EC 4.1.99.12). Catalysed by 3,4-dihydroxy 2-butanone 4-phosphate synthase / GTP cyclohydrolase II: ribA.
Step 6: 5-Amino-6-(1-D-ribitylamino)uracil + L-3,4-Dihydroxybutan-2-one 4-phosphate => 6,7-Dimethyl-8-(D-ribityl)lumazine. 5-Amino-6-(1-D-ribitylamino)uracil + L-3,4-Dihydroxybutan-2-one 4-phosphate <=> 6,7-Dimethyl-8-(D-ribityl)lumazine + 2 H2O + Orthophosphate (R04457, EC 2.5.1.78). Catalysed by 6,7-dimethyl-8-ribityllumazine synthase: DSCO28_49830.
Step 7: 6,7-Dimethyl-8-(D-ribityl)lumazine => Riboflavin. 2 6,7-Dimethyl-8-(D-ribityl)lumazine <=> Riboflavin + 5-Amino-6-(1-D-ribitylamino)uracil (R00066, EC 2.5.1.9). Catalysed by riboflavin synthase: ribE (DSCO28_49850).
Step 8: Riboflavin => FMN. ATP + Riboflavin <=> ADP + FMN (R00549, EC 2.7.1.26). Catalysed by riboflavin kinase / FMN adenylyltransferase: ribF (DSCO28_07830).
Step 9: FMN => FAD. ATP + FMN <=> Diphosphate + FAD (R00161, EC 2.7.7.2). Catalysed by riboflavin kinase / FMN adenylyltransferase: ribF.

Further reactions
- Dimethylallyl phosphate + Reduced FMN => Prenylated FMNH2. Dimethylallyl phosphate + Reduced FMN <=> Prenylated FMNH2 + Orthophosphate (R11225, EC 2.5.1.129). Catalysed by flavin prenyltransferase: ubiX_1 (DSCO28_49090), ubiX_2 (DSCO28_53370).
- Dimethylallyl diphosphate => Dimethylallyl phosphate. Dimethylallyl diphosphate + H2O <=> Dimethylallyl phosphate + Orthophosphate (R12896, EC 3.6.1.-). Catalysed by ADP-ribose diphosphatase: nudF (DSCO28_06280), DSCO28_23580.
- Prenol => Dimethylallyl phosphate. Prenol + ATP <=> Dimethylallyl phosphate + ADP (R12897, EC 2.7.1.-). Catalysed by hydroxyethylthiazole kinase: thiM (DSCO28_62050).

This pathway is Riboflavin metabolism - Desulfosarcina ovata subsp. sediminis.
KEGG pathway dov00740
Class: Metabolism > Metabolism of cofactors and vitamins
